UMP biosynthesis via salvage pathway in Flavimobilis soli

Class: Pyrimidine metabolism. Proteins placed by automatic annotation (unreviewed entries).

Sub-pathway: UMP from uracil
Step 1 of 1: uracil phosphoribosyltransferase (EC 2.4.2.9). Genes: upp (ATL41_1395, A0A2A9EEG9)
  UMP + diphosphate = 5-phospho-alpha-D-ribose 1-diphosphate + uracil [RHEA:13017]
